Pathway: Taurine and hypotaurine metabolism - Metabacillus sp. B2-18
KEGG pathway mebz00430
Organism: Metabacillus sp. B2-18 (Prokaryotes > Bacteria > Bacilli > Metabacillus)
Derived from the reference map by orthology, which does not show that the pathway is active here.
Class: Metabolism > Metabolism of other amino acids

## Phosphate acetyltransferase-acetate kinase pathway, acetyl-CoA => acetate (module M00579, complete in this genome)
Step 1: Acetyl-CoA <=> Acetyl phosphate. Acetyl-CoA + Orthophosphate <=> CoA + Acetyl phosphate (R00230, EC 2.3.1.8). Catalysed by phosphate acetyltransferase: pta (LPC09_24650).
Step 2: Acetyl phosphate <=> Acetate. ATP + Acetate <=> ADP + Acetyl phosphate (R00315, EC 2.7.2.1). Catalysed by acetate kinase: LPC09_18960.

## Further reactions
  L-Cysteine => 3-Sulfino-L-alanine. L-Cysteine + Oxygen <=> 3-Sulfino-L-alanine (R00893, EC 1.13.11.20). Catalysed by cysteine dioxygenase: LPC09_14515.
  L-Glutamate => 2-Oxoglutarate. L-Glutamate + NAD+ + H2O <=> 2-Oxoglutarate + Ammonia + NADH + H+ (R00243, EC 1.4.1.2). Catalysed by glutamate dehydrogenase: LPC09_07450, LPC09_16225.
  Taurine => 5-L-Glutamyl-taurine. (5-L-Glutamyl)-peptide + Taurine <=> Peptide + 5-L-Glutamyl-taurine (R01687, EC 2.3.2.2). Catalysed by gamma-glutamyltranspeptidase / glutathione hydrolase: ggt (LPC09_06490).
  Taurine + Pyruvate <=> Sulfoacetaldehyde + L-Alanine (R05652, EC 2.6.1.77). Catalysed by taurine-pyruvate aminotransferase: LPC09_06725.
  L-Alanine <=> Pyruvate. L-Alanine + NAD+ + H2O <=> Pyruvate + Ammonia + NADH + H+ (R00396, EC 1.4.1.1). Catalysed by alanine dehydrogenase: ald (LPC09_18910), ald (LPC09_20630).

## Modules complete in this genome
  Phosphate acetyltransferase-acetate kinase pathway, acetyl-CoA => acetate (M00579)
